Organism: Coraliomargarita sinensis. Proteins placed by automatic annotation (unreviewed entries).

Sub-pathway: 2-amino-4-hydroxy-6-hydroxymethyl-7,8-dihydropteridine diphosphate from 7,8-dihydroneopterin triphosphate
Step 3 of 4: dihydroneopterin aldolase (EC 4.1.2.25). Genes: folB (DDZ13_05830, A0A317ZGX2)
  7,8-dihydroneopterin = 6-hydroxymethyl-7,8-dihydropterin + glycolaldehyde [RHEA:10540]

Sub-pathway: 7,8-dihydrofolate from 2-amino-4-hydroxy-6-hydroxymethyl-7,8-dihydropteridine diphosphate and 4-aminobenzoate
Step 1 of 2: dihydropteroate synthase (EC 2.5.1.15). Genes: folP (DDZ13_05835, A0A317ZMR1)
  (7,8-dihydropterin-6-yl)methyl diphosphate + 4-aminobenzoate = 7,8-dihydropteroate + diphosphate [RHEA:19949]

Sub-pathway: 5,6,7,8-tetrahydrofolate from 7,8-dihydrofolate
Step 1 of 1: dihydrofolate reductase (EC 1.5.1.3). Genes: DDZ13_04155 (A0A317ZP75)
  (6S)-5,6,7,8-tetrahydrofolate + NADP(+) = 7,8-dihydrofolate + NADPH + H(+) [RHEA:15009]

Not placed at a step:
Other members. Genes: folK (DDZ13_05825, A0A317ZLI6)

Pathway: tetrahydrofolate biosynthesis (cofactor biosynthesis) in Coraliomargarita sinensis.
